One subsystem of AGORA2 Brevundimonas diminuta 470 4, a genome-scale metabolic model of Brevundimonas diminuta 470 4, version 2.01: 13 reactions and 14 genes.

- 5-amino-1-(5-phospho-D-ribosyl)imidazole + Water => 4-Amino-5-hydroxymethyl-2-methylpyrimidine + glycolaldehyde + 0.5 O2 + hydrogenphosphate in the cytosol. 4-amino-5-hydroxymethyl-2-methylpyrimidine synthetase, encoded by g.29103.CDS.1631.
- 4-Amino-5-hydroxymethyl-2-methylpyrimidine + ATP => 4-Amino-2-methyl-5-phosphomethylpyrimidine + ADP + proton in the cytosol. hydroxymethylpyrimidine kinase (ATP) (EC 2.7.1.49), encoded by 1035191.3.peg.554.
- 4-Amino-2-methyl-5-phosphomethylpyrimidine + ATP => 2-Methyl-4-amino-5-hydroxymethylpyrimidine diphosphate + ADP in the cytosol. phosphomethylpyrimidine kinase (EC 2.7.4.7), encoded by 1035191.3.554_18.peg.
- 2-Methyl-4-amino-5-hydroxymethylpyrimidine diphosphate + 4-Methyl-5-(2-phosphoethyl)-thiazole + proton => Diphosphate + Thiamin monophosphate in the cytosol. thiamine-phosphate diphosphorylase (EC 2.5.1.3), encoded by 1035191.3.peg.2655 or 1035191.3.peg.344.
- ATP + Thiamin monophosphate => ADP + Thiamine diphosphate in the cytosol. thiamine-phosphate kinase (EC 2.7.4.16), encoded by g.29103.CDS.3025.
- 2-Methyl-4-amino-5-hydroxymethylpyrimidine diphosphate + 4-Methyl-5-[2-(phosphonooxy)ethyl]-1,3-thiazole-2-carboxylate + 2 proton <=> Carbon dioxide + Diphosphate + Thiamin monophosphate in the cytosol. Thiamine-phosphate diphosphorylase, encoded by 1035191.3.2655_5.peg or 1035191.3.344_5.peg.
- 5-amino-1-(5-phospho-D-ribosyl)imidazole + Water + Nicotinamide adenine dinucleotide => 4-Amino-2-methyl-5-phosphomethylpyrimidine + 2 Formate + 3 proton + Nicotinamide adenine dinucleotide - reduced in the cytosol. 4-amino-2-methyl-5-phosphomethylpyrimidine synthetase, encoded by 1035191.3.peg.1368.
- 5-amino-1-(5-phospho-D-ribosyl)imidazole + S-Adenosyl-L-methionine => 4-Amino-2-methyl-5-phosphomethylpyrimidine + carbon monoxide + 5-Deoxyadenosine + Formate + 2 proton + L-methionine in the cytosol. 4-amino-2-methyl-5-phosphomethylpyrimidine synthetase, encoded by 1035191.3.1368_16.peg.
- Glycine + O2 => Hydrogen peroxide + Iminoglycine in the cytosol. Glycine oxidase (EC 1.4.3.19), encoded by 1035191.3.1533.peg.
- 1-deoxy-D-xylulose 5-phosphate + Iminoglycine + Thiocarboxy-[ThiS protein] <=> 2-[(2R,5Z)-2-Carboxy-4-methylthiazol-5(2H)-ylidene]ethyl phosphate + 2 Water + proton + [ThiS protein] in the cytosol. Thiazole synthase, encoded by 1035191.3.2095.peg.
- Glycine + Water + O2 => glyoxylate + Hydrogen peroxide + Ammonium in the cytosol. GLYO1, encoded by g.29103.CDS.1461.
- ATP + L-cysteine + 1-deoxy-D-xylulose 5-phosphate + L-tyrosine => 4-Hydroxy-benzyl alcohol + 4-Methyl-5-(2-phosphoethyl)-thiazole + L-alanine + AMP + Carbon dioxide + Water + proton + Diphosphate in the cytosol. thiazole phosphate synthesis, encoded by 1035191.3.peg.2095.
- ATP + Thiamin => ADP + proton + Thiamin monophosphate in the cytosol. thiamine kinase (EC 2.7.1.89), no gene assigned.

Subsystem: Thiamine metabolism